L-arginine degradation via ADI pathway in Aeromonas salmonicida subsp. pectinolytica 34mel

Class: Amino-acid degradation. Proteins placed by automatic annotation (unreviewed entries).

Sub-pathway: carbamoyl phosphate from L-arginine
Step 1 of 2: arginine deiminase (EC 3.5.3.6). Genes: arcA (Asalp_42730, T0QUF8)
  L-arginine + H2O = L-citrulline + NH4(+) [RHEA:19597]
